EMBL GEMs Gelidibacter algens ACAM 536: Lysine metabolism
Organism: Gelidibacter algens ACAM 536
16 reactions and 8 genes.
The model file names no subsystems; reactions are grouped by the subsystem or pathway that their identifiers have in BiGG, VMH, KEGG or MetaCyc, so a group may be only a fragment of its pathway.

- L-Lysine + O2 => CO2 + H+ + H2O + 5-Aminopentanamide in the cytosol. Lysine oxygenase (EC 1.13.12.2), no gene assigned.
- H2O + 5-Aminopentanamide => 5-Aminopentanoate + Ammonia in the cytosol. APENTAMAH (EC 3.5.1.30), encoded by WP_066437279.1.
- 2-Oxoglutarate + 5-Aminopentanoate <=> L-Glutamate + 5-Oxopentanoate in the cytosol. 5-aminopentanoate:2-oxoglutarate aminotransferase (EC 2.6.1.48), encoded by WP_066433612.1.
- L-Glutamate + 2 Oxoadipate <=> 2-Oxoglutarate + L 2 Aminoadipate in the cytosol. 2 aminoadipate transaminase (EC 2.6.1.39), no gene assigned.
- 2-Oxoglutarate + D-Lysine <=> D-Glutamate + 6-Amino-2-oxohexanoate in the cytosol. D Lysine2 oxoglutarate aminotransferase, no gene assigned.
- 6-Amino-2-oxohexanoate <=> H2O + Delta1-Piperideine-2-carboxylate in the cytosol. PPD2CSPp spontaneous cyclization reaction, no gene assigned.
- H+ + NADPH + Delta1-Piperideine-2-carboxylate => NADP+ + L-Pipecolate in the cytosol. L PipecolateNADP 2 oxidoreductase (EC 1.5.1.21), no gene assigned.
- O2 + L-Pipecolate => H+ + Hydrogen peroxide + 2,3,4,5-Tetrahydropyridine-2-carboxylate in the cytosol. L Pipecolateoxygen 1 6 oxidoreductase (EC 1.5.3.7), no gene assigned.
- H+ + H2O + 2,3,4,5-Tetrahydropyridine-2-carboxylate <=> L 2 Aminoadipate 6 semialdehyde in the cytosol. AAPSAS (EC 1.2.1.31, 1.4.1.18), no gene assigned.
- H2O + NAD+ + L 2 Aminoadipate 6 semialdehyde => 2 H+ + NADH + L 2 Aminoadipate in the cytosol. L-aminoadipate-semialdehyde dehydrogenase (NADH) (EC 1.2.1.31), encoded by WP_066434414.1.
- H2O + NAD+ + 5-Oxopentanoate => 2 H+ + NADH + Glutarate in the cytosol. Glutarate-semialdehyde:NAD+ oxidoreductase (EC 1.2.1.20), encoded by WP_066430103.1 or WP_066432104.1.
- ATP + CoA + Glutarate => ADP + Phosphate + Glutaryl-CoA in the cytosol. Glutaryl-CoA synthetase (EC 6.2.1.6), encoded by WP_066436009.1.
- FAD + H+ + Glutaryl-CoA => Crotonoyl-CoA + CO2 + FADH2 in the cytosol. Glutaryl-CoA dehydrogenase (citosol) (EC 1.3.99.7), encoded by WP_066436088.1.
- L-Lysine <=> D-Lysine in the cytosol. Lysine racemase (EC 5.1.1.9), no gene assigned.
- H+ + 2 Oxoadipate + Lipoamide => CO2 + S-Glutaryldihydrolipoamide in the cytosol. 2 Oxoadipatelipoamde 2 oxidoreductase decarboxylating and acceptor succinylating (EC 1.2.4.2), no gene assigned.
- CoA + S-Glutaryldihydrolipoamide => Dihydrolipoamide + Glutaryl-CoA in the cytosol. Glutaryl CoAdihydrolipoamide S succinyltransferase (EC 2.3.1.61), encoded by WP_066431796.1.